UMP biosynthesis via de novo pathway in Strigops habroptila

Class: Pyrimidine metabolism. Proteins placed by automatic annotation (unreviewed entries).

Sub-pathway: (S)-dihydroorotate from bicarbonate
Step 2 of 3: aspartate carbamoyltransferase (EC 2.1.3.2); carbamoyl-phosphate synthase (glutamine-hydrolyzing) (EC 6.3.5.5); dihydroorotase (EC 3.5.2.3); carbamoyl-phosphate synthase (ammonia) (EC 6.3.4.16); glutaminase (EC 3.5.1.2). Genes: CAD (A0A672V068)
  carbamoyl phosphate + L-aspartate = N-carbamoyl-L-aspartate + phosphate + H(+) [RHEA:20013]
  hydrogencarbonate + L-glutamine + 2 ATP + H2O = carbamoyl phosphate + L-glutamate + 2 ADP + phosphate + 2 H(+) [RHEA:18633]
  (S)-dihydroorotate + H2O = N-carbamoyl-L-aspartate + H(+) [RHEA:24296]
  hydrogencarbonate + NH4(+) + 2 ATP = carbamoyl phosphate + 2 ADP + phosphate + 2 H(+) [RHEA:18029]
  L-glutamine + H2O = L-glutamate + NH4(+) [RHEA:15889]

Sub-pathway: orotate from (S)-dihydroorotate (quinone route)
Step 1 of 1: dihydroorotate dehydrogenase (quinone) (EC 1.3.5.2). Genes: DHODH (A0A672V7M9)
  (S)-dihydroorotate + a quinone = orotate + a quinol [RHEA:30187]

Sub-pathway: UMP from orotate
Step 2 of 2: orotidine-5'-phosphate decarboxylase (EC 4.1.1.23); orotate phosphoribosyltransferase (EC 2.4.2.10). Genes: UMPS (A0A672TPZ5)
  orotidine 5'-phosphate + H(+) = UMP + CO2 [RHEA:11596]
  orotidine 5'-phosphate + diphosphate = orotate + 5-phospho-alpha-D-ribose 1-diphosphate [RHEA:10380]

Not placed at a step:
Other members. Genes: ENSSHBG00005000443.1 (A0A672TEP5), ENSSHBG00005000446.1 (A0A672TIF7)
